Pyridoxine 5'-phosphate biosynthesis in Owenia fusiformis

Class: Cofactor biosynthesis. Proteins placed by automatic annotation (unreviewed entries).

Sub-pathway: pyridoxine 5'-phosphate from D-erythrose 4-phosphate
Step 3 of 5: phosphoserine transaminase (EC 2.6.1.52). Genes: OFUS_LOCUS14958 (A0A8J1XS14)
  4-(phosphooxy)-L-threonine + 2-oxoglutarate = (R)-3-hydroxy-2-oxo-4-phosphooxybutanoate + L-glutamate [RHEA:16573]
  O-phospho-L-serine + 2-oxoglutarate = 3-phosphooxypyruvate + L-glutamate [RHEA:14329]
